Organism: Actinoplanes digitatis. Proteins placed by automatic annotation (unreviewed entries).

Sub-pathway: UDP-alpha-D-glucuronate from UDP-alpha-D-glucose
Step 1 of 1: UDP-glucose 6-dehydrogenase (EC 1.1.1.22). Genes: BJ971_002747 (A0A7W7HWX3), BJ971_001769 (A0A7W7MNN3), BJ971_003298 (A0A7W7MQI8), BJ971_006910 (A0A7W7MU89)
  UDP-alpha-D-glucose + 2 NAD(+) + H2O = UDP-alpha-D-glucuronate + 2 NADH + 3 H(+) [RHEA:23596]

Pathway: UDP-alpha-D-glucuronate biosynthesis (nucleotide-sugar biosynthesis) in Actinoplanes digitatis.
